MapMan bin: Lipid metabolism > lipid droplet-associated activities > associated factor (LDAP)
Species: Lotus japonicus
Database: MapMan bin assignment (PLAZA 5.0)
Identifier: 5.9.5
Parent bin: Lipid metabolism > lipid droplet-associated activities

Genes assigned to this bin (3):
- Lj4g0013589
- Lj6g0011839
- Lj6g0001795
